A KEGG organism pathway
Organism: Nocardioides coralli (Prokaryotes > Bacteria > Actinomycetota > Nocardioides)
Genes are placed on KEGG's reference pathway by orthology. The organism may not use every step.

Reaction sequence 1
1) Pantothenate => D-4'-Phosphopantothenate. ATP + Pantothenate <=> ADP + D-4'-Phosphopantothenate (R03018, EC 2.7.1.33). Catalysed by type I pantothenate kinase: coaA (K6T13_14030); type III pantothenate kinase: K6T13_01565.
2) D-4'-Phosphopantothenate => (R)-4'-Phosphopantothenoyl-L-cysteine. CTP + D-4'-Phosphopantothenate + L-Cysteine <=> CMP + Diphosphate + (R)-4'-Phosphopantothenoyl-L-cysteine (R04231, EC 6.3.2.5). Catalysed by phosphopantothenoylcysteine decarboxylase / phosphopantothenate---cysteine ligase: coaBC (K6T13_07735).
3) (R)-4'-Phosphopantothenoyl-L-cysteine => Pantetheine 4'-phosphate. (R)-4'-Phosphopantothenoyl-L-cysteine <=> Pantetheine 4'-phosphate + CO2 (R03269, EC 4.1.1.36). Catalysed by phosphopantothenoylcysteine decarboxylase / phosphopantothenate---cysteine ligase: coaBC.
4) Pantetheine 4'-phosphate <=> Dephospho-CoA. ATP + Pantetheine 4'-phosphate <=> Diphosphate + Dephospho-CoA (R03035, EC 2.7.7.3). Catalysed by pantetheine-phosphate adenylyltransferase: coaD (K6T13_11810).
5) Dephospho-CoA => CoA. ATP + Dephospho-CoA <=> ADP + CoA (R00130, EC 2.7.1.24). Catalysed by dephospho-CoA kinase: coaE (K6T13_10275).

Reaction sequence 2 (genes listed for only part of it)
1) L-Valine <=> 3-Methyl-2-oxobutanoic acid. L-Valine + 2-Oxoglutarate <=> 3-Methyl-2-oxobutanoic acid + L-Glutamate (R01214, EC 2.6.1.42). Catalysed by branched-chain amino acid aminotransferase: K6T13_07365, K6T13_07670, K6T13_12040.
2) 3-Methyl-2-oxobutanoic acid => 2-Dehydropantoate. 5,10-Methylenetetrahydrofolate + 3-Methyl-2-oxobutanoic acid + H2O <=> Tetrahydrofolate + 2-Dehydropantoate (R01226, EC 2.1.2.11). Catalysed by 3-methyl-2-oxobutanoate hydroxymethyltransferase: panB (K6T13_06750).
3) 2-Dehydropantoate <=> (R)-Pantoate. Reaction R02472. No gene is listed for this step.
4) New starting compound: L-Aspartate => beta-Alanine. L-Aspartate <=> beta-Alanine + CO2 (R00489, EC 4.1.1.11). Catalysed by aspartate 1-decarboxylase: K6T13_01550.
5) (R)-Pantoate + beta-Alanine => Pantothenate. ATP + (R)-Pantoate + beta-Alanine <=> AMP + Diphosphate + Pantothenate (R02473, EC 6.3.2.1). Catalysed by pantoate--beta-alanine ligase: panC (K6T13_01545).

Further reactions
* 3-Aminopropanal => beta-Alanine. 3-Aminopropanal + NAD+ + H2O <=> beta-Alanine + NADH + H+ (R00904, EC 1.2.1.3). Catalysed by aldehyde dehydrogenase (NAD+): K6T13_04415.
* CoA + Apo-[acyl-carrier protein] => Acyl-carrier protein + Adenosine 3',5'-bisphosphate. CoA + Apo-[acyl-carrier protein] <=> Adenosine 3',5'-bisphosphate + Acyl-carrier protein (R01625, EC 2.7.8.7). Catalysed by holo-[acyl-carrier protein] synthase: K6T13_14020.
* Pyruvate => (S)-2-Acetolactate. (S)-2-Acetolactate + CO2 <=> 2 Pyruvate (R00226, EC 2.2.1.6). Catalysed by acetolactate synthase I/II/III large subunit: K6T13_12120; acetolactate synthase I/III small subunit: ilvN (K6T13_12115).
* (S)-2-Acetolactate => (R)-2,3-Dihydroxy-3-methylbutanoate. (R)-2,3-Dihydroxy-3-methylbutanoate + NADP+ <=> (S)-2-Acetolactate + NADPH + H+ (R04439, EC 1.1.1.86). Catalysed by ketol-acid reductoisomerase: ilvC (K6T13_12110).
* (R)-2,3-Dihydroxy-3-methylbutanoate => 3-Methyl-2-oxobutanoic acid. (R)-2,3-Dihydroxy-3-methylbutanoate <=> 3-Methyl-2-oxobutanoic acid + H2O (R04441, EC 4.2.1.9). Catalysed by dihydroxy-acid dehydratase: ilvD (K6T13_12140).
* 3-Ureidopropionate => beta-Alanine. 3-Ureidopropionate + H2O <=> beta-Alanine + CO2 + Ammonia (R00905, EC 3.5.1.6). Catalysed by beta-ureidopropionase / N-carbamoyl-L-amino-acid hydrolase: K6T13_15915.
* Pantetheine => Pantetheine 4'-phosphate. ATP + Pantetheine <=> ADP + Pantetheine 4'-phosphate (R02971, EC 2.7.1.33). Catalysed by type I pantothenate kinase: coaA; type III pantothenate kinase: K6T13_01565.
* N-((R)-Pantothenoyl)-L-cysteine => (R)-4'-Phosphopantothenoyl-L-cysteine. ATP + N-((R)-Pantothenoyl)-L-cysteine <=> ADP + (R)-4'-Phosphopantothenoyl-L-cysteine (R04391, EC 2.7.1.33). Catalysed by type I pantothenate kinase: coaA; type III pantothenate kinase: K6T13_01565.

Name of this pathway: Pantothenate and CoA biosynthesis - Nocardioides coralli
KEGG pathway ncq00770
Class: Metabolism > Metabolism of cofactors and vitamins

Modules complete in this genome
* Valine/isoleucine biosynthesis, pyruvate => valine / 2-oxobutanoate => isoleucine (M00019)
* Coenzyme A biosynthesis, pantothenate => CoA (M00120)
